# Cornified envelope formation - Micromonospora endophytica
KEGG pathway meno04382
Organism: Micromonospora endophytica (Prokaryotes > Bacteria > Actinomycetota > Micromonospora)
The steps and any description are KEGG's general ones. This genome's genes are matched to them by orthology.
Only part of this genome's gene assignments is listed here.
Class: Organismal Systems > Development and regeneration

Genes:
hutH (Jiend_16820): histidine ammonia-lyase [K01745; EC 4.3.1.3]
